L-leucine biosynthesis in Micromonospora olivasterospora

Class: Amino-acid biosynthesis. Proteins placed by automatic annotation (unreviewed entries).

Sub-pathway: L-leucine from 3-methyl-2-oxobutanoate
Step 1 of 4: 2-isopropylmalate synthase (EC 2.3.3.13). Genes: leuA (JD77_02007, A0A562I8J1), leuA (JD77_02796, A0A562IA13), leuA (JD77_05900, A0A562IJF8)
  3-methyl-2-oxobutanoate + acetyl-CoA + H2O = (2S)-2-isopropylmalate + CoA + H(+) [RHEA:21524]
Step 2 of 4: 3-isopropylmalate dehydratase (EC 4.2.1.33). Genes: leuD (JD77_03105, A0A562IAU7), leuC (JD77_03104, A0A562IB80), leuC (JD77_03792, A0A562ICR5), leuD (JD77_03793, A0A562ID05)
  (2R,3S)-3-isopropylmalate = (2S)-2-isopropylmalate [RHEA:32287]
Step 3 of 4: 3-isopropylmalate dehydrogenase (EC 1.1.1.85). Genes: leuB (JD77_03101, A0A562IBP0)
  (2R,3S)-3-isopropylmalate + NAD(+) = 4-methyl-2-oxopentanoate + CO2 + NADH [RHEA:32271]
Step 4 of 4: branched-chain-amino-acid transaminase (EC 2.6.1.42). Genes: JD77_03771 (A0A562IDH3), ilvE (JD77_04918, A0A562IFV3)
  L-valine + 2-oxoglutarate = 3-methyl-2-oxobutanoate + L-glutamate [RHEA:24813]
  L-leucine + 2-oxoglutarate = 4-methyl-2-oxopentanoate + L-glutamate [RHEA:18321]
  L-isoleucine + 2-oxoglutarate = (S)-3-methyl-2-oxopentanoate + L-glutamate [RHEA:24801]
